Methylglyoxal Metabolism in Formosa haliotis LMG 28520
Subsystem of EMBL GEMs Formosa haliotis LMG 28520, a genome-scale metabolic model of Formosa haliotis LMG 28520. It holds 4 reactions and 5 genes.
The model file names no subsystems; reactions are grouped by the subsystem or pathway that their identifiers have in BiGG, VMH, KEGG or MetaCyc, so a group may be only a fragment of its pathway.

1. Methylglyoxal synthase (MGSA), EC 4.2.3.3
   Dihydroxyacetone phosphate => Methylglyoxal + Phosphate  (cytosol)
   Genes: WP_066218624.1 or WP_066219494.1 (can also be spontaneous)

2. Aldose reductase (methylglyoxal) (ALR2), EC 1.1.1.-
   H+ + Methylglyoxal + NADPH => Acetol + NADP+  (cytosol)
   Genes: WP_066223827.1

3. Lactoylglutathione lyase (LGTHL), EC 4.4.1.5
   Reduced glutathione + Methylglyoxal => (R)-S-Lactoylglutathione  (cytosol)
   Genes: WP_066218780.1

4. Hydroxyacylglutathione hydrolase (GLYOX), EC 3.1.2.6
   H2O + (R)-S-Lactoylglutathione => Reduced glutathione + H+ + D-Lactate  (cytosol)
   Genes: WP_066220485.1